Organism: Albugo candida. Proteins placed by automatic annotation (unreviewed entries).

Sub-pathway: CTP from cytidine
Step 1 of 3: uridine/cytidine kinase (EC 2.7.1.48). Genes: BN9_040430 (A0A024G9A4)
  cytidine + ATP = CMP + ADP + H(+) [RHEA:24674]
  uridine + ATP = UMP + ADP + H(+) [RHEA:16825]

Pathway: CTP biosynthesis via salvage pathway (pyrimidine metabolism) in Albugo candida.
